Ubiquinone and other terpenoid-quinone biosynthesis in Bacillus altitudinis 41KF2b
Subsystem of AGORA2 Bacillus altitudinis 41KF2b, a genome-scale metabolic model of Bacillus altitudinis 41KF2b, version 2.01. It holds 16 reactions and 7 genes.

reaction | equation | compartment | EC | gene rule | PMID
AMMQT8r: S-adenosylmethione:2-demthylmenaquinone methyltransferase (menaquinone 8) | 2-Demethylmenaquinone 8 + S-Adenosyl-L-methionine ⇌ S-Adenosyl-L-homocysteine + H+ + Menaquinone 8 | cytosol | - | - | -
HBZOPT: Hydroxybenzoate octaprenyltransferase | 4-hydroxybenzoate + all-trans-Octaprenyl diphosphate → 3-Octaprenyl-4-hydroxybenzoate + Diphosphate | cytosol | 2.5.1.39 | - | -
OPHBDC: Octaprenyl-hydroxybenzoate decarboxylase | 3-Octaprenyl-4-hydroxybenzoate + H+ → 2-Octaprenylphenol + CO2 | cytosol | 4.1.1.- | - | -
OPHHX3: 2-Octaprenylphenol hydroxylase (anaerobic) | 2-Octaprenylphenol + 2 ATP + 3 H2O + NAD+ → 2-Octaprenyl-6-hydroxyphenol + 2 ADP + 3 H+ + NADH + 2 phosphate | cytosol | - | - | -
OHPHM: 2-octaprenyl-6-hydroxyphenol methylase | 2-Octaprenyl-6-hydroxyphenol + S-Adenosyl-L-methionine → 2-Octaprenyl-6-methoxyphenol + S-Adenosyl-L-homocysteine + H+ | cytosol | 2.1.1.222, 2.1.1.64 | - | -
OMPHHX3: 2-octaprenyl-6-methoxyphenol hydroxylase (anaerobic) | 2-Octaprenyl-6-methoxyphenol + 2 ATP + 3 H2O + NAD+ → 2-Octaprenyl-6-methoxy-1,4-benzoquinol + 2 ADP + 3 H+ + NADH + 2 phosphate | cytosol | 1.14.13.- | - | -
OMBZLM: 2-Octaprenyl-6-methoxy-benzoquinol methylase | 2-Octaprenyl-6-methoxy-1,4-benzoquinol + S-Adenosyl-L-methionine → 2-Octaprenyl-3-methyl-6-methoxy- 1,4-benzoquinol + S-Adenosyl-L-homocysteine + H+ | cytosol | 2.1.1.201 | - | -
OMMBLHX3: 2-Octaprenyl-3-methyl-6-methoxy-1,4-benzoquinol hydroxylase (anaerobic) | 2-Octaprenyl-3-methyl-6-methoxy- 1,4-benzoquinol + 2 ATP + 3 H2O + NAD+ → 2-Octaprenyl-3-methyl-5-hydroxy-6-methoxy-1,4-benzoquinol + 2 ADP + 3 H+ + NADH + 2 phosphate | cytosol | 1.14.13.- | - | -
DMQMT: 3-Dimethylubiquinonol 3-methyltransferase | 2-Octaprenyl-3-methyl-5-hydroxy-6-methoxy-1,4-benzoquinol + S-Adenosyl-L-methionine → S-Adenosyl-L-homocysteine + H+ + Ubiquinol-8 | cytosol | 2.1.1.64 | - | -
ICHORS: isochorismate synthase | chorismate ⇌ Isochorismate | cytosol | 5.4.99.6 | g.239788.CDS.1618 | -
SEPHCHS: 2-succinyl-5-enolpyruvyl-6-hydroxy-3-cyclohexene-1-carboxylic-acid synthase | 2-Oxoglutarate + H+ + Isochorismate → 2-Succinyl-5-enolpyruvyl-6-hydroxy-3-cyclohexene-1-carboxylate + CO2 | cytosol | 2.2.1.9 | g.239788.CDS.992 | -
SHCHCS3: 2-succinyl-6-hydroxy-2,4-cyclohexadiene-1-carboxylate synthase | 2-Succinyl-5-enolpyruvyl-6-hydroxy-3-cyclohexene-1-carboxylate → 2-Succinyl-6-hydroxy-2,4-cyclohexadiene-1-carboxylate + Pyruvate | cytosol | 4.2.99.20 | g.239788.CDS.1368 | -
SUCBZS: O-succinylbenzoate-CoA synthase | 2-Succinyl-6-hydroxy-2,4-cyclohexadiene-1-carboxylate → H2O + o-Succinylbenzoate | cytosol | 4.2.1.- | g.239788.CDS.1107 | -
SUCBZL: o-succinylbenzoate-CoA ligase | ATP + CoA + o-Succinylbenzoate → AMP + Diphosphate + O-Succinylbenzoyl-CoA | cytosol | 6.2.1.26 | g.239788.CDS.1076 | -
NPHS: naphthoate synthase | O-Succinylbenzoyl-CoA → CoA + 1,4-Dihydroxy-2-naphthoate | cytosol | 4.1.3.36 | g.239788.CDS.1773 or g.239788.CDS.3728 | -
DHNAOT4: 1,4-dihydroxy-2-naphthoate octaprenyltransferase | 1,4-Dihydroxy-2-naphthoate + H+ + all-trans-Octaprenyl diphosphate → 2-Demethylmenaquinol 8 + CO2 + Diphosphate | cytosol | 2.5.1.74 | - | -

Genes: g.239788.CDS.1618, g.239788.CDS.1773, g.239788.CDS.3728, g.239788.CDS.992, g.239788.CDS.1368, g.239788.CDS.1076, g.239788.CDS.1107